One subsystem of phaeogem Schizocladia ischiensis, a genome-scale metabolic model of Schizocladia ischiensis: 4 reactions and 14 genes.

reaction | equation | compartment | EC | gene rule | PMID
D-Glucose-6-phosphate:NADP+ 1-oxoreductase | NADP+ + D-glucopyranose 6-phosphate => 6-phospho D-glucono-1,5-lactone + NADPH + H+ | cytosol | - | (S_ischiensis_contig3_9284_1) or (S_ischiensis_contig1_338_1) or (S_ischiensis_contig23_7313_1) | -
IDH (ambiguous) | D-threo-isocitrate + NADP+ <=> 2-oxoglutarate + CO2 + NADPH | cytosol | - | S_ischiensis_contig3_9461_1 | -
ATP:NAD+ 2'-phosphotransferase | NAD+ + ATP => H+ + NADP+ + ADP | cytosol | - | (S_ischiensis_contig23_7043_1) or (S_ischiensis_contig32_10082_1) or (S_ischiensis_contig55_15354_1) or (S_ischiensis_contig55_15353_1) or (S_ischiensis_contig74_18753_1) or (S_ischiensis_contig18_4621_1) or (S_ischiensis_contig11_2143_1) or (S_ischiensis_contig42_12869_1 and S_ischiensis_contig42_12870_1 and S_ischiensis_contig42_12868_1) or (S_ischiensis_contig55_15353_1 and S_ischiensis_contig32_10082_1 and S_ischiensis_contig55_15354_1) | -
ATP:NADH 2'-phosphotransferase | ATP + NADH => H+ + NADPH + ADP | cytosol | - | S_ischiensis_contig32_10082_1 | -

Subsystem: NAD/NADP-NADH/NADPH cytosolic interconversion (yeast)